EMBL GEMs Erythrobacter gangjinensis CGMCC1 15024: Methionine Metabolism
Organism: Erythrobacter gangjinensis CGMCC1 15024
12 reactions and 12 genes.
The model file names no subsystems; reactions are grouped by the subsystem or pathway that their identifiers have in BiGG, VMH, KEGG or MetaCyc, so a group may be only a fragment of its pathway.

- S-Adenosyl-L-homocysteine + H2O ⇌ Adenosine + L-Homocysteine in the cytosol. Adenosylhomocysteinase (EC 3.3.1.1), encoded by WP_082115593.1.
- 5-Methyltetrahydrofolate + L-Homocysteine → H+ + L-Methionine + 5,6,7,8-Tetrahydrofolate in the cytosol. Methionine synthase (EC 2.1.1.13), encoded by WP_071961217.1.
- ATP + H2O + L-Methionine → S-Adenosyl-L-methionine + Phosphate + Diphosphate in the cytosol. Methionine adenosyltransferase (EC 2.5.1.6), encoded by WP_047007071.1.
- H2O + L-Methionine → 2-Oxobutanoate + Ammonium + Methanethiol in the cytosol. Methionine g lyase (EC 4.4.1.11), encoded by WP_047007683.1.
- Hydrogen peroxide + L-Methionine → H2O + L-Methionine Sulfoxide in the cytosol. Methionine oxidation (spontaneous), spontaneous (no gene).
- L-Methionine Sulfoxide + Reduced thioredoxin → H2O + L-Methionine + Oxidized thioredoxin in the cytosol. L-methionine-S-oxide reductase (EC 1.8.4.14), encoded by WP_047006810.1 or (WP_047005890.1 and WP_047007632.1) or (WP_047007632.1 and WP_082115738.1).
- Hydrogen peroxide + L-Methionine → H2O + L-methionine-R-sulfoxide in the cytosol. Methionine oxidation 2 (spontaneous), spontaneous (no gene).
- L-methionine-R-sulfoxide + Reduced thioredoxin → H2O + L-Methionine + Oxidized thioredoxin in the cytosol. L-methionine-R-sulfoxide reductase (EC 1.8.4.14), encoded by WP_047006810.1 or WP_047007135.1 or (WP_047005890.1 and WP_047007135.1) or (WP_047007135.1 and WP_082115738.1).
- 5-Methyltetrahydrofolate + L-Homocysteine → L-Methionine + 5,6,7,8-Tetrahydrofolate in the cytosol. METS (EC 2.1.1.13), encoded by WP_071961217.1.
- Acetyl-CoA + L-Homoserine ⇌ CoA + O Acetyl L homoserine in the cytosol. Homoserine O trans acetylase (EC 2.3.1.31), encoded by WP_047007126.1 or (WP_047007126.1 and WP_047007127.1).
- L-Cysteine + O Acetyl L homoserine → Acetate + L-Cystathionine + H+ in the cytosol. Metb1 (EC 2.5.1.48), no gene assigned.
- L-Cystathionine + H2O → L-Homocysteine + Ammonium + Pyruvate in the cytosol. Cystathionine b-lyase (EC 4.4.1.8), encoded by WP_082115607.1.

Genes: WP_082115593.1, WP_082115607.1, WP_047007126.1, WP_047007127.1, WP_047007071.1, WP_047007683.1, WP_071961217.1, WP_047006810.1, WP_047005890.1, WP_047007632.1, WP_082115738.1, WP_047007135.1